Tetrahydrofolate biosynthesis in Aquimarina algicola

Class: Cofactor biosynthesis. Proteins placed by automatic annotation (unreviewed entries).

Sub-pathway: 2-amino-4-hydroxy-6-hydroxymethyl-7,8-dihydropteridine diphosphate from 7,8-dihydroneopterin triphosphate
Step 3 of 4: dihydroneopterin aldolase (EC 4.1.2.25). Genes: folB (FHK87_09700, A0A504JAC2)
  7,8-dihydroneopterin = 6-hydroxymethyl-7,8-dihydropterin + glycolaldehyde [RHEA:10540]

Sub-pathway: 7,8-dihydrofolate from 2-amino-4-hydroxy-6-hydroxymethyl-7,8-dihydropteridine diphosphate and 4-aminobenzoate
Step 1 of 2: dihydropteroate synthase (EC 2.5.1.15). Genes: folP (FHK87_25075, A0A504J3J6)
  (7,8-dihydropterin-6-yl)methyl diphosphate + 4-aminobenzoate = 7,8-dihydropteroate + diphosphate [RHEA:19949]

Not placed at a step:
Other members. Genes: FHK87_11725 (A0A504JEB0), folK (FHK87_11980, A0A504JHP3)
